Biotin biosynthesis in Salmonella bongori serovar 66:z41:- str. SA19983605

Class: Cofactor biosynthesis. Proteins placed by automatic annotation (unreviewed entries).

Sub-pathway: 7,8-diaminononanoate from 8-amino-7-oxononanoate (SAM route)
Step 1 of 1: adenosylmethionine--8-amino-7-oxononanoate transaminase (EC 2.6.1.62). Genes: bioA (LFZ56_14730, A0A248KBI6)
  (8S)-8-amino-7-oxononanoate + S-adenosyl-L-methionine = S-adenosyl-4-methylsulfanyl-2-oxobutanoate + (7R,8S)-7,8-diammoniononanoate [RHEA:16861]

Sub-pathway: biotin from 7,8-diaminononanoate
Step 1 of 2: dethiobiotin synthase (EC 6.3.3.3). Genes: bioD (LFZ56_11345, A0A248KAN2), bioD (LFZ56_14710, A0A248KB02)
  (7R,8S)-7,8-diammoniononanoate + CO2 + ATP = (4R,5S)-dethiobiotin + ADP + phosphate + 3 H(+) [RHEA:15805]
Step 2 of 2: biotin synthase (EC 2.8.1.6). Genes: bioB (LFZ56_14725, A0A248KAU8)
  (4R,5S)-dethiobiotin + (sulfur carrier)-SH + 2 reduced [2Fe-2S]-[ferredoxin] + 2 S-adenosyl-L-methionine = (sulfur carrier)-H + biotin + 2 5'-deoxyadenosine + 2 L-methionine + 2 oxidized [2Fe-2S]-[ferredoxin] [RHEA:22060]

Not placed at a step:
Member: enoyl-[acyl-carrier-protein] reductase (NADH) (EC 1.3.1.9). Genes: LFZ56_10105 (A0A248K8M7)
  a 2,3-saturated acyl-[ACP] + NAD(+) = a (2E)-enoyl-[ACP] + NADH + H(+) [RHEA:10240]
Member: malonyl-[acyl-carrier protein] O-methyltransferase (EC 2.1.1.197). Genes: bioC (LFZ56_14715, A0A248KAW7)
  malonyl-[ACP] + S-adenosyl-L-methionine = malonyl-[ACP] methyl ester + S-adenosyl-L-homocysteine [RHEA:17105]
Member: 8-amino-7-oxononanoate synthase (EC 2.3.1.47). Genes: bioF (LFZ56_14720, A0A248KC93)
  6-carboxyhexanoyl-[ACP] + L-alanine + H(+) = (8S)-8-amino-7-oxononanoate + holo-[ACP] + CO2 [RHEA:42288]
Member: pimeloyl-[acyl-carrier protein] methyl ester esterase (EC 3.1.1.85). Genes: bioH (LFZ56_01560, A0A248K4U8)
  6-carboxyhexanoyl-[ACP] methyl ester + H2O = 6-carboxyhexanoyl-[ACP] + methanol + H(+) [RHEA:42700]
